L-homocysteine biosynthesis in Taphrina deformans PYCC 5710

Class: Amino-acid biosynthesis. Proteins placed by automatic annotation (unreviewed entries).

Sub-pathway: L-homocysteine from S-adenosyl-L-homocysteine
Step 1 of 1: adenosylhomocysteinase (EC 3.13.2.1). Genes: TAPDE_000209 (R4XBF9)
  S-adenosyl-L-homocysteine + H2O = L-homocysteine + adenosine [RHEA:21708]
